Organism: Mus musculus (translated from human by orthology)
Evidence: text mining, prediction, high-throughput screens or automatic expansion of pathway diagrams; not curated as such by hand

Text-mined or predicted regulation:
- Transcription factors without a cited paper, each regulates transcription of [this gene product]: E2f4, Stat1 [PAZAR, DoRothEA confidence D]; Irf2, Zc3h8 [ReMap, DoRothEA confidence D]

Target: Trmt44
Identifier: Q9D2Q2
Protein name: Probable tRNA (uracil-O(2)-)-methyltransferase